Organism: Chenopodium quinoa
Source: MapMan bin assignment (PLAZA 5.0)

Genes assigned to this bin (2):
- LOC110721772 (pre-mRNA-splicing factor ATP-dependent RNA helicase DEAH10-like)
- LOC110686106 (pre-mRNA-splicing factor ATP-dependent RNA helicase DEAH10-like)

MapMan bin: RNA processing > pre-mRNA splicing > spliceosome assembly and disassembly > RNA helicase activities > RNA helicase (Prp22)
Identifier: 16.2.7.1.7
Parent bin: RNA processing > pre-mRNA splicing > spliceosome assembly and disassembly > RNA helicase activities
